L-Nδ-acetylornithine biosynthesis

Organism: Quercus lobata
Source: ValleyoakCyc enzyme list, placed on PMN pathways by enzyme name (computationally predicted pathway/genome database)

Reaction steps:
1. L-glutamate + ATP => γ-L-glutamyl 5-phosphate + ADP (EC 2.7.2.11; GLUTKIN-RXN)
   enzyme: glutamate 5-kinase, encoded by QL07P026427, QL07P028781, QL08P061656, QL08P061661
2. γ-L-glutamyl 5-phosphate + NADPH + H+ => L-glutamate 5-semialdehyde + phosphate + NADP+ (EC 1.2.1.41; GLUTSEMIALDEHYDROG-RXN)
   enzyme: glutamate-5-semialdehyde dehydrogenase, encoded by QL07P026427, QL07P028781, QL08P061656, QL08P061661
3. an electron-transfer quinone + L-proline [in] => an electron-transfer quinol + H+ [in] + (S)-1-pyrroline-5-carboxylate [in] (EC 1.5.5.2; RXN-14903; location: inner membrane (sensu Gram-negative Bacteria))
   enzyme: proline dehydrogenase, encoded by QL05P067729, QL02P053864, QL02P054262
4. H+ + H2O + (S)-1-pyrroline-5-carboxylate <=> L-glutamate 5-semialdehyde (SPONTPRO-RXN; spontaneous)
5. L-glutamate + L-glutamate 5-semialdehyde => L-ornithine + 2-oxoglutarate (EC 2.6.1.13; ORNITHINE-GLU-AMINOTRANSFERASE-RXN)
   enzyme: ornithine aminotransferase, encoded by QL05P055819, QL05P057206
   follows step 2
6. H2O + L-arginine => urea + L-ornithine (EC 3.5.3.1; ARGINASE-RXN)
   enzyme: arginase, encoded by QL08P052832
7. L-ornithine => L-Nδ-acetylornithine (EC 2.3.1; RXN-12667)
   no enzyme is linked to this step in the database
   follows step 5

Genes (10): QL07P026427, QL07P028781, QL08P061656, QL08P061661, QL05P067729, QL02P053864, QL02P054262, DELTA-OAT, QL05P057206, QL08P052832

Identifier: PWY-6922
Synonyms: L-N5-acetylornithine biosynthesis; Nδ-acetyl-L-ornithine biosynthesis; L-N-delta-acetylornithine biosynthesis; L-N-delta-acetylornithine biosynthesis; Nδ-acetyl-L-ornithine biosynthesis; L-N5-acetylornithine biosynthesis
Pathway class: L-Ornithine Biosynthesis
Evidence in the reference record: experimental
References: PMID 21917546

Summary (from the reference record of this pathway):
General Background Plants produce a number of non-standard amino acids that are not incorporated into proteins, including L-Nδ-acetylornithine [PMID 11354600, 12720365, 21917546]. Although some of these amino acids participate in primary metabolism, others may play a role in plant defense by directly causing harm to the attacking pathogen or herbivore or by making nitrogen less available to it (see refs in [PMID 21917546]). Elevated levels of L-Nδ-acetylornithine are produced in response to attack by several different insects, as well as the volatile phytohormone methyl jasmonate (MeJA) in Arabidopsis, and this compound can be detected in phloem exudates. L-Nδ-acetylornithine appears to act as a defense compound against phloem-feeding herbivores in Arabidopsis thaliana col where its effects may be both direct and indirect [PMID 21917546]. L-Nδ-acetylornithine has been detected in a number of different plants, including 25 ecotypes of Arabidopsis thaliana col. Within its larger taxonomic family, the Brassicaceae, this compound was also detected in Arabidopsis shokei, Arabidopsis suecica, Capsella rubella and Boechera stricta but it was not found in at least nine other related species that were tested including Brassica oleracea, Camelina sativa, and Thellungiella salsuginea [PMID 21917546]. However, L-Nδ-acetylornithine has been reported to exist in a number of other non-Brassicaceae plant species including Corydalis ochotensis, Asplenium nidus, Bistorta bistortoides and in the seeds of legumes such as Medicago truncatula, but its presence in other species, including several grasses, remains controversial [PMID 11809451, 21917546]. Outside of plants, L-Nδ-acetylornithine has been detected in mushrooms and in sea cucumber, but it is unclear how this non-standard amino acid is produced in these organisms. About This Pathway L-Nδ-acetylornithine can be produced from at least three different amino acids, namely, proline, arginine, and glutamate, based on radiotracer studies. It is likely that these are first transformed into the non-standard amino acid L-ornithine before they are acetylated by NATA1 [PMID 21917546]. Up-regulation of the flux through this pathway in Arabidopsis thaliana col appears to be regulated, at least in part, through changes in NATA1 transcript levels since stimuli such as MeJA and insect herbivory appear to cause increased levels of NATA1 expression followed by increased levels of L-Nδ-acetylornithine. There is evidence that L-Nδ-acetylornithine must also be broken down in Arabidopsis, but the catabolic pathway has not been uncovered to date [PMID 21917546].
